Pathway: Bacterial invasion of epithelial cells - Vigna unguiculata (cowpea)
KEGG pathway vun05100
Organism: Vigna unguiculata (cowpea) (Eukaryotes > Plants > Eudicots > Pea family)
Derived from the reference map by orthology, which does not show that the pathway is active here.
Class: Human Diseases > Infectious disease: bacterial

Genes:
  114163247: rac-like GTP-binding protein RAC1 [K04392]
  114163248: rac-like GTP-binding protein RAC1 [K04392]
  114169543: rac-like GTP-binding protein RAC1 [K04392]
  114169936: rac-like GTP-binding protein RAC2 [K04392]
  114173408: rac-like GTP-binding protein RHO1 [K04392]
  114176238: rac-like GTP-binding protein ARAC6 [K04392]
  114176870: rac-like GTP-binding protein RAC1 isoform X1 [K04392]
  114179020: rac-like GTP-binding protein RAC13 [K04392]
  ROP9 (114181448): rac-like GTP-binding protein ARAC7 isoform X1 [K04392]
  114185326: rac-like GTP-binding protein RAC2 [K04392]
  114196269: rac-like GTP-binding protein ARAC8 isoform X1 [K04392]
  ARP2 (114189455): actin-related protein 2 [K17260]
  114178528: actin-related protein 3 [K18584]
  114178529: actin-related protein 3-like [K18584]
  114185437: actin-related protein 2/3 complex subunit 1B-like isoform X1 [K05757]
  DIS2 (114174888): actin-related protein 2/3 complex subunit 2A [K05758]
  ARPC2B (114191675): actin-related protein 2/3 complex subunit 2B isoform X1 [K05758]
  114176204: actin-related protein 2/3 complex subunit 3-like isoform X1 [K05756]
  114176597: actin-related protein 2/3 complex subunit 3 [K05756]
  ARPC4 (114166847): actin-related protein 2/3 complex subunit 4 isoform X1 [K05755]
  114166559: actin-related protein 2/3 complex subunit 5A [K05754]
  114168329: LOW QUALITY PROTEIN: dynamin-2B-like [K01528; EC 3.6.5.5]
  ADL6 (114178006): dynamin-2A [K01528; EC 3.6.5.5]
  114187703: clathrin heavy chain 2-like [K04646]
  114191436: clathrin heavy chain 1 [K04646]
  114194188: clathrin heavy chain 2 [K04646]
  REV7 (114185245): DNA polymerase zeta processivity subunit isoform X1 [K13728]
